Porphyrin and chlorophyll metabolism in Corynebacterium wankanglinii
Subsystem of 2735136.5 (emmamglass/ProbioticsAndWomensHealth), a genome-scale metabolic model of Corynebacterium wankanglinii. It holds 22 reactions and 35 genes.
The model file names no subsystems; reactions are grouped by the subsystem or pathway that their identifiers have in BiGG, VMH, KEGG or MetaCyc, so a group may be only a fragment of its pathway.
The model names genes by KEGG entries, such as cdo:CDOO_02070. These are probably homologs, not this organism's own genes.

1. Ferroxidase, Iron Ii:Oxygen Oxidoreductase, EC 1.16.3.1
   O2 + 4 H+ + 4 Fe2+ ⇌ 4 fe3 + 2 H2O  (cytosol)
   Genes: cdo:CDOO_02070 or mxa:MXAN_3420

2. RXN-10642, EC 4.1.1.37
   UroporphyrinogenI + 4 H+ → CoproporphyrinogenI + 4 CO2  (cytosol)
   Genes: cuv:CUREI_01110

3. CobT, EC 2.4.2.21
   Dimethylbenzimidazole + Nicotinate ribonucleotide ⇌ Niacin + H+ + alpha-Ribazole 5'-phosphate  (cytosol)
   Genes: cuv:CUREI_08085 or bpsa:BBU_1201 or bpl:BURPS1106A_1037

4. alpha-ribazole 5-phosphate phosphatase, EC 3.1.3.73
   alpha-Ribazole 5'-phosphate + H2O → alpha-Ribazole + Phosphate  (cytosol)
   Genes: sjp:SJA_C1-11140 or cuv:CUREI_08240

5. Atp-Dependent Ferredoxin:Protochlorophyllide-A 7,8-Oxidoreductase, EC 1.18.-.-, 1.3.7.7
   Protochlorophyllide + H2O + ATP + H+ ⇌ Chlorophyllide + ADP + Phosphate  (cytosol)
   Genes: mea:Mex_1p5270

6. Anaerobic Cobalt Chelatase, EC 4.99.1.3
   Co2+ + Sirohydrochlorin ⇌ Cobalt-precorrin 2 + 2 H+  (cytosol)
   Genes: lgo:JCM16774_2166 or cted:CTEST_12150 or kal:KALB_1452

7. Precorrin 5 <=> Precorrin 6X, EC 2.1.1.152
   Precorrin 5 + H2O + S-Adenosyl-L-methionine ⇌ Precorrin 6A + S-Adenosyl-homocysteine + Acetate + 2 H+  (cytosol)
   Genes: mbry:B1812_16085

8. S-Adenosyl-L-Methionine:Cobalt-Precorrin-5B (C1)-Methyltransferase, EC 2.1.1.195
   Cobalt-precorrin 5B + S-Adenosyl-L-methionine ⇌ Cobalt-precorrin 6 + S-Adenosyl-homocysteine + H+  (cytosol)
   Genes: fpra:CG447_11805 or pth:PTH_0951 or fpr:FP2_02770

9. Uroporphyrinogen Methyltransferase, EC 2.1.1.107
   2 S-Adenosyl-L-methionine + UroporphyrinogenIII ⇌ Precorrin 2 + 2 S-Adenosyl-homocysteine + H+  (cytosol)
   Genes: cuv:CUREI_01085 or cgv:CGLAU_07790

10. S-Adenosyl-L-Methionine:1-Precorrin-6Y C5,15-Methyltransferase (C-12-Decarboxylating), EC 2.1.1.132
   Precorrin 6B + 2 S-Adenosyl-L-methionine ⇌ Precorrin 8 + CO2 + 2 S-Adenosyl-homocysteine + 2 H+  (cytosol)
   Genes: malu:KU6B_33050

11. NADH:cob(III)alamine oxidoreductase, EC 1.16.1.3
   2 Vitamin B12r + 2 H2O + NAD + H+ ⇌ 2 Aquacobalamin + NADH  (cytosol)
   Genes: vfl:AL536_19375

12. (S)-4-Amino-5-oxopentanoate 4,5-aminomutase, EC 5.4.3.8
   L-Glutamate1-semialdehyde ⇌ 5-Aminolevulinate  (cytosol)
   Genes: cuv:CUREI_01140 or kal:KALB_8419

13. 5-Aminolevulinate hydro-lyase(adding 5-aminolevulinate and, EC 4.2.1.24
   2 5-Aminolevulinate → 2 H2O + H+ + Porphobilinogen  (cytosol)
   Genes: cuv:CUREI_01090

14. (4-[2-carboxyethyl]-3-[carboxymethyl]pyrrol-2-yl)methyltransferase (hydrolysing), EC 2.5.1.61, 4.3.1.8
   4 Porphobilinogen + H2O → Hydroxymethylbilane + 4 NH3  (cytosol)
   Genes: cuv:CUREI_01080

15. Hydroxymethylbilane hydro-lyase(cyclizing), EC 4.2.1.75
   Hydroxymethylbilane ⇌ H2O + UroporphyrinogenIII  (cytosol)
   Genes: cuv:CUREI_01085

16. Uroporphyrinogen Iii Decarboxylase, EC 4.1.1.37
   UroporphyrinogenIII + 4 H+ → CoproporphyrinogenIII + 4 CO2  (cytosol)
   Genes: cuv:CUREI_01110

17. Coproporphyrinogen-Iii:S-Adenosyl-L-Methionine Oxidoreductase(Decarboxylating), EC 1.3.98.3, 1.3.99.22
   2 S-Adenosyl-L-methionine + CoproporphyrinogenIII ⇌ 2 CO2 + 2 L-Methionine + ProtoporphyrinogenIX + 2 5'-Deoxyadenosine  (cytosol)
   Genes: sti:Sthe_2394

18. Protoporphyrinogen Oxidase (Ppox), EC 1.3.3.4
   2 ProtoporphyrinogenIX + 3 O2 ⇌ 6 H2O + 2 Protoporphyrin  (cytosol)
   Genes: cuv:CUREI_01115 or lxx:Lxx01060 or celz:E5225_16495

19. FCLT, EC 4.99.1.1
   Protoporphyrin + Fe2+ ⇌ Heme + 2 H+  (cytosol)
   Genes: cuv:CUREI_06270 or soo:FBF35_02515

20. Heme O Biosynthesis, EC 2.5.1.-
   Farnesyldiphosphate + H2O + Heme ⇌ hemeO + PPi + H+  (cytosol)
   Genes: cuv:CUREI_06400

21. Magnesium-protoporphyrin IX chelatase, EC 6.6.1.1
   Mg + H2O + ATP + Protoporphyrin ⇌ Mg-protoporphyrin IX + ADP + Phosphate + 3 H+  (cytosol)
   Genes: mtuh:I917_06755 or cuv:CUREI_04490 or paut:Pdca_14000

22. adenosylcobyric acid synthase (glutamine-hydrolysing), EC 6.3.5.10
   Adenosyl cobyrinate diamide + 4 H2O + 4 ATP + 4 L-Glutamine ⇌ Adenosylcobyric acid + 4 ADP + 4 Phosphate + 4 L-Glutamate + 4 H+  (cytosol)
   Genes: gpi:GPICK_02700